# Cytoskeleton > microtubular network > microtubule Tubulin heterodimer formation > gamma-Tubulin ring complex (gamma-TuRC) > GCP2 component

Organism: Arabidopsis thaliana
Source: MapMan bin assignment (Mercator4 X4, Ensembl Plants 39)

Genes assigned to this bin (1):
- AT5G17410 (Spc97 / Spc98 family of spindle pole body (SBP) component)

Identifier: 20.1.2.1.2
Parent bin: Cytoskeleton > microtubular network > microtubule Tubulin heterodimer formation > gamma-Tubulin ring complex (gamma-TuRC)
